Pyridoxal 5'-phosphate salvage in Winogradskyella pacifica

Class: Cofactor metabolism. Proteins placed by automatic annotation (unreviewed entries).

Sub-pathway: pyridoxal 5'-phosphate from pyridoxine 5'-phosphate
Step 1 of 1: pyridoxal 5'-phosphate synthase (EC 1.4.3.5). Genes: pdxH (DFQ09_102155, A0A3D9MZ06)
  pyridoxine 5'-phosphate + O2 = pyridoxal 5'-phosphate + H2O2 [RHEA:15149]
  pyridoxamine 5'-phosphate + O2 + H2O = pyridoxal 5'-phosphate + H2O2 + NH4(+) [RHEA:15817]
